One subsystem of 9940 (GEMsforTrophicLevels), a genome-scale metabolic model of Ovis aries: 4152 reactions and 616 genes (part 10 of 20).

1559. HMR 0387
   13,16,19-docosatrienoic acid [cytosol] + ATP [cytosol] + H2O [cytosol] -> 13,16,19-docosatrienoic acid [extracellular] + ADP [cytosol] + H+ [cytosol] + Pi [cytosol]
   Genes: ABCA1

1560. HMR 0232
   7-palmitoleic acid [extracellular] -> 7-palmitoleic acid [cytosol]
   Genes: FABP1 or SLC27A3 or ENSOARG00020002333 or SLC27A6 or SLC27A4 or SLC27A1 or FABP3 or ENSOARG00020011627 or ENSOARG00020017569 or ENSOARG00020017607 or ENSOARG00020017651 or ENSOARG00020021196 or ENSOARG00020022444 or FABP6

1561. HMR 0235
   7-palmitoleic acid [cytosol] + ATP [cytosol] + H2O [cytosol] -> 7-palmitoleic acid [extracellular] + ADP [cytosol] + H+ [cytosol] + Pi [cytosol]
   Genes: ABCA1

1562. HMR 0300
   8,11-eicosadienoic acid [extracellular] -> 8,11-eicosadienoic acid [cytosol]
   Genes: FABP1 or SLC27A3 or ENSOARG00020002333 or SLC27A6 or SLC27A4 or SLC27A1 or FABP3 or ENSOARG00020011627 or ENSOARG00020017569 or ENSOARG00020017607 or ENSOARG00020017651 or ENSOARG00020021196 or ENSOARG00020022444 or FABP6

1563. HMR 0303
   8,11-eicosadienoic acid [cytosol] + ATP [cytosol] + H2O [cytosol] -> 8,11-eicosadienoic acid [extracellular] + ADP [cytosol] + H+ [cytosol] + Pi [cytosol]
   Genes: ABCA1

1564. HMR 0296
   9-eicosenoic acid [extracellular] -> 9-eicosenoic acid [cytosol]
   Genes: FABP1 or SLC27A3 or ENSOARG00020002333 or SLC27A6 or SLC27A4 or SLC27A1 or FABP3 or ENSOARG00020011627 or ENSOARG00020017569 or ENSOARG00020017607 or ENSOARG00020017651 or ENSOARG00020021196 or ENSOARG00020022444 or FABP6

1565. HMR 0299
   9-eicosenoic acid [cytosol] + ATP [cytosol] + H2O [cytosol] -> 9-eicosenoic acid [extracellular] + ADP [cytosol] + H+ [cytosol] + Pi [cytosol]
   Genes: ABCA1

1566. HMR 0244
   9-heptadecylenic acid [extracellular] -> 9-heptadecylenic acid [cytosol]
   Genes: FABP1 or SLC27A3 or ENSOARG00020002333 or SLC27A6 or SLC27A4 or SLC27A1 or FABP3 or ENSOARG00020011627 or ENSOARG00020017569 or ENSOARG00020017607 or ENSOARG00020017651 or ENSOARG00020021196 or ENSOARG00020022444 or FABP6

1567. HMR 0247
   9-heptadecylenic acid [cytosol] + ATP [cytosol] + H2O [cytosol] -> 9-heptadecylenic acid [extracellular] + ADP [cytosol] + H+ [cytosol] + Pi [cytosol]
   Genes: ABCA1

1568. HMR_0412
   adrenic acid [extracellular] -> adrenic acid [cytosol]
   Genes: FABP1 or SLC27A3 or ENSOARG00020002333 or SLC27A6 or SLC27A4 or SLC27A1 or FABP3 or ENSOARG00020011627 or ENSOARG00020017569 or ENSOARG00020017607 or ENSOARG00020017651 or ENSOARG00020021196 or ENSOARG00020022444 or FABP6

1569. HMR 0415
   adrenic acid [cytosol] + ATP [cytosol] + H2O [cytosol] -> ADP [cytosol] + adrenic acid [extracellular] + H+ [cytosol] + Pi [cytosol]
   Genes: ABCA1

1570. HMR_8944, EC 6.2.1.-
   adrenic acid [extracellular] + Na+ [extracellular] -> adrenic acid [cytosol] + Na+ [cytosol]
   Genes: SLC27A3 or SLC27A6 or SLC27A4 or SLC27A1

1571. HMR_0312
   behenic acid [extracellular] -> behenic acid [cytosol]
   Genes: FABP1 or SLC27A3 or ENSOARG00020002333 or SLC27A6 or SLC27A4 or SLC27A1 or FABP3 or ENSOARG00020011627 or ENSOARG00020017569 or ENSOARG00020017607 or ENSOARG00020017651 or ENSOARG00020021196 or ENSOARG00020022444 or FABP6

1572. HMR 0317
   ATP [cytosol] + behenic acid [cytosol] + H2O [cytosol] -> ADP [cytosol] + behenic acid [extracellular] + H+ [cytosol] + Pi [cytosol]
   Genes: ABCA1

1573. HMR_0340
   cerotic acid [extracellular] -> cerotic acid [cytosol]
   Genes: FABP1 or SLC27A3 or ENSOARG00020002333 or SLC27A6 or SLC27A4 or SLC27A1 or FABP3 or ENSOARG00020011627 or ENSOARG00020017569 or ENSOARG00020017607 or ENSOARG00020017651 or ENSOARG00020021196 or ENSOARG00020022444 or FABP6

1574. HMR 0343
   ATP [cytosol] + cerotic acid [cytosol] + H2O [cytosol] -> ADP [cytosol] + cerotic acid [extracellular] + H+ [cytosol] + Pi [cytosol]
   Genes: ABCA1

1575. HMR 0322
   cis-cetoleic acid [extracellular] -> cis-cetoleic acid [cytosol]
   Genes: FABP1 or SLC27A3 or ENSOARG00020002333 or SLC27A6 or SLC27A4 or SLC27A1 or FABP3 or ENSOARG00020011627 or ENSOARG00020017569 or ENSOARG00020017607 or ENSOARG00020017651 or ENSOARG00020021196 or ENSOARG00020022444 or FABP6

1576. HMR 0325
   ATP [cytosol] + cis-cetoleic acid [cytosol] + H2O [cytosol] -> ADP [cytosol] + cis-cetoleic acid [extracellular] + H+ [cytosol] + Pi [cytosol]
   Genes: ABCA1

1577. HMR_0318
   cis-erucic acid [extracellular] -> cis-erucic acid [cytosol]
   Genes: FABP1 or SLC27A3 or ENSOARG00020002333 or SLC27A6 or SLC27A4 or SLC27A1 or FABP3 or ENSOARG00020011627 or ENSOARG00020017569 or ENSOARG00020017607 or ENSOARG00020017651 or ENSOARG00020021196 or ENSOARG00020022444 or FABP6

1578. HMR 0321
   ATP [cytosol] + cis-erucic acid [cytosol] + H2O [cytosol] -> ADP [cytosol] + cis-erucic acid [extracellular] + H+ [cytosol] + Pi [cytosol]
   Genes: ABCA1

1579. HMR 0292
   cis-gondoic acid [extracellular] -> cis-gondoic acid [cytosol]
   Genes: FABP1 or SLC27A3 or ENSOARG00020002333 or SLC27A6 or SLC27A4 or SLC27A1 or FABP3 or ENSOARG00020011627 or ENSOARG00020017569 or ENSOARG00020017607 or ENSOARG00020017651 or ENSOARG00020021196 or ENSOARG00020022444 or FABP6

1580. HMR_0295
   ATP [cytosol] + cis-gondoic acid [cytosol] + H2O [cytosol] -> ADP [cytosol] + cis-gondoic acid [extracellular] + H+ [cytosol] + Pi [cytosol]
   Genes: ABCA1

1581. Transport of 11-Cis-Eicosenoate, Active
   ATP [cytosol] + cis-gondoic acid [extracellular] + H2O [cytosol] -> ADP [cytosol] + cis-gondoic acid [cytosol] + H+ [cytosol] + Pi [cytosol]
   Genes: SLC27A3 or SLC27A6 or SLC27A2 or SLC27A4 or SLC27A1
   Evidence: PMID 16868315, 17901542, 17495600

1582. HMR_0258
   cis-vaccenic acid [extracellular] -> cis-vaccenic acid [cytosol]
   Genes: FABP1 or SLC27A3 or ENSOARG00020002333 or SLC27A6 or SLC27A4 or SLC27A1 or FABP3 or ENSOARG00020011627 or ENSOARG00020017569 or ENSOARG00020017607 or ENSOARG00020017651 or ENSOARG00020021196 or ENSOARG00020022444 or FABP6

1583. HMR 0261
   ATP [cytosol] + cis-vaccenic acid [cytosol] + H2O [cytosol] -> ADP [cytosol] + cis-vaccenic acid [extracellular] + H+ [cytosol] + Pi [cytosol]
   Genes: ABCA1

1584. HMR_0376
   DHA [extracellular] -> DHA [cytosol]
   Genes: FABP1 or SLC27A3 or ENSOARG00020002333 or SLC27A6 or SLC27A4 or SLC27A1 or FABP3 or ENSOARG00020011627 or ENSOARG00020017569 or ENSOARG00020017607 or ENSOARG00020017651 or ENSOARG00020021196 or ENSOARG00020022444 or FABP6

1585. HMR_0379
   ATP [cytosol] + DHA [cytosol] + H2O [cytosol] -> ADP [cytosol] + DHA [extracellular] + H+ [cytosol] + Pi [cytosol]
   Genes: ABCA1

1586. HMR_8945, EC 6.2.1.-
   DHA [extracellular] + Na+ [extracellular] -> DHA [cytosol] + Na+ [cytosol]
   Genes: SLC27A3 or SLC27A6 or SLC27A4 or SLC27A1

1587. HMR_0364
   DPA [extracellular] -> DPA [cytosol]
   Genes: FABP1 or SLC27A3 or ENSOARG00020002333 or SLC27A6 or SLC27A4 or SLC27A1 or FABP3 or ENSOARG00020011627 or ENSOARG00020017569 or ENSOARG00020017607 or ENSOARG00020017651 or ENSOARG00020021196 or ENSOARG00020022444 or FABP6

1588. HMR 0367
   ATP [cytosol] + DPA [cytosol] + H2O [cytosol] -> ADP [cytosol] + DPA [extracellular] + H+ [cytosol] + Pi [cytosol]
   Genes: ABCA1

1589. HMR_0282
   eicosanoate [extracellular] -> eicosanoate [cytosol]
   Genes: FABP1 or SLC27A3 or ENSOARG00020002333 or SLC27A6 or SLC27A4 or SLC27A1 or FABP3 or ENSOARG00020011627 or ENSOARG00020017569 or ENSOARG00020017607 or ENSOARG00020017651 or ENSOARG00020021196 or ENSOARG00020022444 or FABP6

1590. HMR 0287
   ATP [cytosol] + eicosanoate [cytosol] + H2O [cytosol] -> ADP [cytosol] + eicosanoate [extracellular] + H+ [cytosol] + Pi [cytosol]
   Genes: ABCA1

1591. HMR_8942, EC 6.2.1.-
   eicosanoate [extracellular] + Na+ [extracellular] -> eicosanoate [cytosol] + Na+ [cytosol]
   Genes: SLC27A3 or SLC27A6 or SLC27A4 or SLC27A1

1592. Uptake of Arachidate
   ATP [cytosol] + CoA [cytosol] + eicosanoate [extracellular] -> AMP [cytosol] + eicosanoyl-CoA [cytosol] + PPi [cytosol]
   Evidence: PMID 10518211, 20086080, 12856180

1593. Fatty Acid Intracellular Transport
   eicosanoyl-CoA [cytosol] <-> eicosanoyl-CoA [peroxisome]

1594. HMR_0266
   elaidate [extracellular] -> elaidate [cytosol]
   Genes: FABP1 or SLC27A3 or ENSOARG00020002333 or SLC27A6 or SLC27A4 or SLC27A1 or FABP3 or ENSOARG00020011627 or ENSOARG00020017569 or ENSOARG00020017607 or ENSOARG00020017651 or ENSOARG00020021196 or ENSOARG00020022444 or FABP6
   Evidence: PMID 12856180, 12883891, 11023036, 1554704, 18021224, 4553030, 793184, 8725559, 8781017, 12739169

1595. HMR_0269
   ATP [cytosol] + elaidate [cytosol] + H2O [cytosol] -> ADP [cytosol] + elaidate [extracellular] + H+ [cytosol] + Pi [cytosol]
   Genes: ABCA1
   Evidence: PMID 16858612

1596. HMR_0360
   EPA [extracellular] -> EPA [cytosol]
   Genes: FABP1 or SLC27A3 or ENSOARG00020002333 or SLC27A6 or SLC27A4 or SLC27A1 or FABP3 or ENSOARG00020011627 or ENSOARG00020017569 or ENSOARG00020017607 or ENSOARG00020017651 or ENSOARG00020021196 or ENSOARG00020022444 or FABP6

1597. HMR 0363
   ATP [cytosol] + EPA [cytosol] + H2O [cytosol] -> ADP [cytosol] + EPA [extracellular] + H+ [cytosol] + Pi [cytosol]
   Genes: ABCA1

1598. HMR_2575
   EPA [cytosol] <-> EPA [peroxisome]

1599. HMR_2564
   EPA [cytosol] <-> EPA [nucleus]

1600. Prostaglandin-Endoperoxide Synthase, EC 1.14.99.1
   EPA + H+ + NADPH + O2 -> (18R)-HEPE + H2O + NADP+  (cytosol)
   Genes: PTGS1 or PTGS2

1601. Transport (ATP-Dependent) into Extracellular Space, EC 3.6.3.44
   (18R)-HEPE [cytosol] + ATP [cytosol] + H2O [cytosol] -> ADP [cytosol] + H+ [cytosol] + Pi [cytosol] + (18R)-HEPE [extracellular]
   Genes: ENSOARG00020003130 or ENSOARG00020004163 or ENSOARG00020006241 or ENSOARG00020009084 or ENSOARG00020009261 or ENSOARG00020009349 or ENSOARG00020011042 or ENSOARG00020011134 or ENSOARG00020013181 or ENSOARG00020017372 or ABCC1
   Evidence: PMID 18353444, 23945567

1602. HMR 2569
   EPA [cytosol] <-> EPA [endoplasmic reticulum]

1603. HMR 0308
   henicosanoic acid [extracellular] -> henicosanoic acid [cytosol]
   Genes: FABP1 or SLC27A3 or ENSOARG00020002333 or SLC27A6 or SLC27A4 or SLC27A1 or FABP3 or ENSOARG00020011627 or ENSOARG00020017569 or ENSOARG00020017607 or ENSOARG00020017651 or ENSOARG00020021196 or ENSOARG00020022444 or FABP6

1604. HMR 0311
   ATP [cytosol] + H2O [cytosol] + henicosanoic acid [cytosol] -> ADP [cytosol] + H+ [cytosol] + henicosanoic acid [extracellular] + Pi [cytosol]
   Genes: ABCA1

1605. HMR_0187
   lauric acid [extracellular] -> lauric acid [cytosol]
   Genes: FABP1 or SLC27A3 or ENSOARG00020002333 or SLC27A6 or SLC27A4 or SLC27A1 or FABP3 or ENSOARG00020011627 or ENSOARG00020017569 or ENSOARG00020017607 or ENSOARG00020017651 or ENSOARG00020021196 or ENSOARG00020022444 or FABP6
   Evidence: PMID 12856180, 12883891, 11023036, 1554704, 18021224, 4553030, 793184, 8725559, 8781017, 12739169

1606. HMR_0190
   ATP [cytosol] + H2O [cytosol] + lauric acid [cytosol] -> ADP [cytosol] + H+ [cytosol] + lauric acid [extracellular] + Pi [cytosol]
   Genes: ABCA1 or CA9 or ENSOARG00020007297 or CA3 or ENSOARG00020007556 or CA14 or CA13 or ENSOARG00020009139 or ENSOARG00020009196 or CA5A or AP1G1 or NAE1 or CA7 or CA6 or ENSOARG00020024062 or CA4 or CA8
   Evidence: PMID 16858612

1607. HMR_0330
   lignocerate [extracellular] -> lignocerate [cytosol]
   Genes: FABP1 or SLC27A3 or ENSOARG00020002333 or SLC27A6 or SLC27A4 or SLC27A1 or FABP3 or ENSOARG00020011627 or ENSOARG00020017569 or ENSOARG00020017607 or ENSOARG00020017651 or ENSOARG00020021196 or ENSOARG00020022444 or FABP6
   Evidence: PMID 12856180, 12883891, 11023036, 1554704, 18021224, 4553030, 793184, 8725559, 8781017, 12739169

1608. HMR_0335
   ATP [cytosol] + H2O [cytosol] + lignocerate [cytosol] -> ADP [cytosol] + H+ [cytosol] + lignocerate [extracellular] + Pi [cytosol]
   Genes: ABCA1
   Evidence: PMID 16858612

1609. HMR_8946, EC 6.2.1.-
   lignocerate [extracellular] + Na+ [extracellular] -> lignocerate [cytosol] + Na+ [cytosol]
   Genes: SLC27A3 or SLC27A6 or SLC27A4 or SLC27A1

1610. Lignocerate Transport by FATP
   ATP [cytosol] + CoA [cytosol] + lignocerate [extracellular] -> AMP [cytosol] + PPi [cytosol] + tetracosanoyl-CoA [cytosol]
   Genes: SLC27A2 or SLC27A1

1611. HMR_3019
   tetracosanoyl-CoA [cytosol] <-> tetracosanoyl-CoA [peroxisome]
   Genes: ABCD1

1612. Transport of Lignocericyl Coenzyme A from Cytosol to Peroxisome.
   ATP [cytosol] + H2O [cytosol] + tetracosanoyl-CoA [cytosol] -> ADP [cytosol] + H+ [cytosol] + Pi [cytosol] + tetracosanoyl-CoA [peroxisome]
   Genes: ABCD2 and ABCD1
   Evidence: PMID 17039367, 11248239, 18854420

1613. HMR_0396
   linoleate [extracellular] -> linoleate [cytosol]
   Genes: FABP1 or SLC27A3 or ENSOARG00020002333 or SLC27A6 or SLC27A4 or SLC27A1 or FABP3 or ENSOARG00020011627 or ENSOARG00020017569 or ENSOARG00020017607 or ENSOARG00020017651 or ENSOARG00020021196 or ENSOARG00020022444 or FABP6
   Evidence: PMID 12883891, 12856180, 11023036, 1554704, 18021224, 4553030, 793184, 8725559, 8781017, 12739169

1614. HMR_0399
   ATP [cytosol] + H2O [cytosol] + linoleate [cytosol] -> ADP [cytosol] + H+ [cytosol] + linoleate [extracellular] + Pi [cytosol]
   Genes: ABCA1
   Evidence: PMID 16858612

1615. Uptake of Linoleic Acid
   ATP [cytosol] + CoA [cytosol] + linoleate [extracellular] -> AMP [cytosol] + linoleoyl-CoA [cytosol] + PPi [cytosol]
   Genes: SLC27A4
   Evidence: PMID 10518211, 20086080, 12856180

1616. HMR_3013
   ATP [cytosol] + H2O [cytosol] + linoleoyl-CoA [cytosol] -> ADP [cytosol] + H+ [cytosol] + linoleoyl-CoA [peroxisome] + Pi [cytosol]
   Genes: L1CAM or PDZD4 or SSR4 or ENSOARG00020024407 or PLXNB3 or ABCD1 or BCAP31 or ENSOARG00020024643 or PNCK or DUSP9
   Evidence: PMID 18619829

1617. Transport Reaction, EC 2.3.1.15
   linoleoyl-CoA [cytosol] <-> linoleoyl-CoA [endoplasmic reticulum]
   Evidence: PMID 17466261

1618. HMR_0236
   margaric acid [extracellular] -> margaric acid [cytosol]
   Genes: FABP1 or SLC27A3 or ENSOARG00020002333 or SLC27A6 or SLC27A4 or SLC27A1 or FABP3 or ENSOARG00020011627 or ENSOARG00020017569 or ENSOARG00020017607 or ENSOARG00020017651 or ENSOARG00020021196 or ENSOARG00020022444 or FABP6

1619. HMR 0239
   ATP [cytosol] + H2O [cytosol] + margaric acid [cytosol] -> ADP [cytosol] + H+ [cytosol] + margaric acid [extracellular] + Pi [cytosol]
   Genes: ABCA1

1620. HMR 0304
   mead acid [extracellular] -> mead acid [cytosol]
   Genes: FABP1 or SLC27A3 or ENSOARG00020002333 or SLC27A6 or SLC27A4 or SLC27A1 or FABP3 or ENSOARG00020011627 or ENSOARG00020017569 or ENSOARG00020017607 or ENSOARG00020017651 or ENSOARG00020021196 or ENSOARG00020022444 or FABP6

1621. HMR 0307
   ATP [cytosol] + H2O [cytosol] + mead acid [cytosol] -> ADP [cytosol] + H+ [cytosol] + mead acid [extracellular] + Pi [cytosol]
   Genes: ABCA1

1622. HMR_0195
   myristic acid [extracellular] -> myristic acid [cytosol]
   Genes: FABP1 or SLC27A3 or ENSOARG00020002333 or SLC27A6 or SLC27A4 or SLC27A1 or FABP3 or ENSOARG00020011627 or ENSOARG00020017569 or ENSOARG00020017607 or ENSOARG00020017651 or ENSOARG00020021196 or ENSOARG00020022444 or FABP6
   Evidence: PMID 12856180, 12883891, 11023036, 1554704, 18021224, 4553030, 793184, 8725559, 8781017, 12739169

1623. HMR_0198
   ATP [cytosol] + H2O [cytosol] + myristic acid [cytosol] -> ADP [cytosol] + H+ [cytosol] + myristic acid [extracellular] + Pi [cytosol]
   Genes: ABCA1
   Evidence: PMID 16858612

1624. Uptake of Hexadecanoate
   ATP [cytosol] + CoA [cytosol] + myristic acid [extracellular] -> AMP [cytosol] + myristoyl-CoA [cytosol] + PPi [cytosol]
   Evidence: PMID 10518211, 20086080, 12856180

1625. HMR 0017
   SMCFA-blood-pool -> 0.125 butyrate + 0.125 decanoic acid + 0.125 heptylic acid + 0.125 hexanoic acid + 0.125 nonanoic acid + 0.125 octanoic acid + 0.125 undecylic acid + 0.125 valeric acid  (extracellular)

1626. HMR_0179
   decanoic acid [extracellular] <-> decanoic acid [cytosol]
   Genes: FABP1 or SLC27A3 or ENSOARG00020002333 or SLC27A6 or SLC27A4 or SLC27A1 or FABP3 or ENSOARG00020011627 or ENSOARG00020017569 or ENSOARG00020017607 or ENSOARG00020017651 or ENSOARG00020021196 or ENSOARG00020022444 or FABP6
   Evidence: PMID 12856180, 12883891, 11023036, 1554704, 18021224, 4553030, 793184, 8725559, 8781017, 12739169

1627. ATP-Binding Cassette (ABC) Tcdb:3.A.1.211.1, EC 1.3.1.27
   ATP [cytosol] + decanoic acid [cytosol] + H2O [cytosol] -> ADP [cytosol] + decanoic acid [extracellular] + H+ [cytosol] + Pi [cytosol]
   Genes: ABCA1
   Evidence: PMID 16858612

1628. HMR 0170
   heptylic acid [extracellular] <-> heptylic acid [cytosol]
   Genes: FABP1 or SLC27A3 or ENSOARG00020002333 or SLC27A6 or SLC27A4 or SLC27A1 or FABP3 or ENSOARG00020011627 or ENSOARG00020017569 or ENSOARG00020017607 or ENSOARG00020017651 or ENSOARG00020021196 or ENSOARG00020022444 or FABP6

1629. HMR 0167
   hexanoic acid [extracellular] <-> hexanoic acid [cytosol]
   Genes: FABP1 or SLC27A3 or ENSOARG00020002333 or SLC27A6 or SLC27A4 or SLC27A1 or FABP3 or ENSOARG00020011627 or ENSOARG00020017569 or ENSOARG00020017607 or ENSOARG00020017651 or ENSOARG00020021196 or ENSOARG00020022444 or FABP6

1630. HMR 0176
   nonanoic acid [extracellular] <-> nonanoic acid [cytosol]
   Genes: FABP1 or SLC27A3 or ENSOARG00020002333 or SLC27A6 or SLC27A4 or SLC27A1 or FABP3 or ENSOARG00020011627 or ENSOARG00020017569 or ENSOARG00020017607 or ENSOARG00020017651 or ENSOARG00020021196 or ENSOARG00020022444 or FABP6

1631. HMR_0173
   octanoic acid [extracellular] <-> octanoic acid [cytosol]
   Genes: FABP1 or SLC27A3 or ENSOARG00020002333 or SLC27A6 or SLC27A4 or SLC27A1 or FABP3 or ENSOARG00020011627 or ENSOARG00020017569 or ENSOARG00020017607 or ENSOARG00020017651 or ENSOARG00020021196 or ENSOARG00020022444 or FABP6

1632. HMR 0183
   undecylic acid [extracellular] <-> undecylic acid [cytosol]
   Genes: FABP1 or SLC27A3 or ENSOARG00020002333 or SLC27A6 or SLC27A4 or SLC27A1 or FABP3 or ENSOARG00020011627 or ENSOARG00020017569 or ENSOARG00020017607 or ENSOARG00020017651 or ENSOARG00020021196 or ENSOARG00020022444 or FABP6

1633. HMR 0164
   valeric acid [extracellular] <-> valeric acid [cytosol]
   Genes: FABP1 or SLC27A3 or ENSOARG00020002333 or SLC27A6 or SLC27A4 or SLC27A1 or FABP3 or ENSOARG00020011627 or ENSOARG00020017569 or ENSOARG00020017607 or ENSOARG00020017651 or ENSOARG00020021196 or ENSOARG00020022444 or FABP6

1634. HMR_0440
   phytanic acid [extracellular] -> phytanic acid [cytosol]

1635. HMR 3478
   phytanic acid [cytosol] -> phytanic acid [peroxisome]

1636. HMR 0770
   glucosylceramide pool [cytosol] <-> glucosylceramide pool [extracellular]
   Genes: GLTP

1637. Endocytosis of Glucosylceramide
   ATP [Golgi apparatus] + glucosylceramide pool [extracellular] + H2O [Golgi apparatus] -> ADP [Golgi apparatus] + glucosylceramide pool [Golgi apparatus] + H+ [Golgi apparatus] + Pi [Golgi apparatus]

1638. HMR_8146
   glucosylceramide pool [cytosol] <-> glucosylceramide pool [Golgi apparatus]
   Genes: ENSOARG00020020967

1639. Vesicle Transport of Glucosylceramide from Golgi to Extracellular
   glucosylceramide pool [Golgi apparatus] -> glucosylceramide pool [extracellular]

1640. Endocytosis of Glucosylceramide
   ATP [lysosome] + glucosylceramide pool [extracellular] + H2O [lysosome] -> ADP [lysosome] + glucosylceramide pool [lysosome] + H+ [lysosome] + Pi [lysosome]

1641. HMR 0769
   glucosylceramide pool [cytosol] <-> glucosylceramide pool [lysosome]

1642. HMR_0782
   sphingosine-1-phosphate [cytosol] <-> sphingosine-1-phosphate [extracellular]

1643. HMR_3858
   D-lactate [extracellular] + H+ [extracellular] -> D-lactate [cytosol] + H+ [cytosol]
   Genes: SLC16A5 or SLC16A8 or SLC16A4 or SLC16A6 or ENSOARG00020014766 or ENSOARG00020015101 or SLC16A7 or SLC16A3

1644. HMR_8513
   D-lactate [cytosol] + H+ [cytosol] <-> D-lactate [mitochondria] + H+ [mitochondria]
   Genes: ENSOARG00020014766 or ENSOARG00020015101

1645. HMR_3959
   O2- [cytosol] <-> O2- [extracellular]

1646. HMR_3964
   ATP + H2O -> ADP + H+ + Pi  (cytosol)

1647. HMR_4062
   pyridoxal [cytosol] <-> pyridoxal [extracellular]
   Evidence: PMID 14977409, 4469603

1648. HMR_4063
   pyridoxal-phosphate [cytosol] <-> pyridoxal-phosphate [extracellular]
   Evidence: PMID 14977409

1649. HMR_4249
   xanthurenate [cytosol] <-> xanthurenate [extracellular]
   Evidence: PMID 18124509, 6027578

1650. HMR_4432
   methylimidazoleacetic acid [cytosol] <-> methylimidazoleacetic acid [extracellular]

1651. HMR_4847
   adenine [cytosol] <-> adenine [extracellular]
   Genes: SLC29A2
   Evidence: PMID 12838422, 168203, 3728675, 8438778, 12006583, 14747464, 16595656, 17187757, 17279066, 6778226, 7479738, 7419607, 1260500

1652. HMR_4873
   NH3 [cytosol] <-> NH3 [extracellular]
   Genes: RHAG
   Evidence: PMID 3888072

1653. HMR_4882
   uracil [cytosol] <-> uracil [extracellular]
   Genes: SLC29A2
   Evidence: PMID 12838422, 168203, 3728675, 8438778, 12006583, 14747464, 16595656, 17187757, 17279066, 6778226, 7479738, 7419607, 1260500

1654. HMR_4885
   H2O [cytosol] <-> H2O [extracellular]
   Genes: AQP3 or AQP7 or AQP1 or AQP6 or AQP5 or AQP2 or SLC5A1 or AQP4 or AQP8
   Evidence: PMID 3888072, 4684694

1655. HMR_4896
   O2 [cytosol] <-> O2 [extracellular]

1656. HMR_4910
   3 Na+ [extracellular] + Pi [extracellular] -> 3 Na+ [cytosol] + Pi [cytosol]
   Genes: SLC17A2 or SLC17A3 or SLC17A1 or SLC17A4 or SLC34A1 or SLC34A2
   Evidence: PMID 12750889, 12759754, 12806205, 12811560

1657. HMR_4911
   3 Na+ [extracellular] + 2 Pi [extracellular] -> 3 Na+ [cytosol] + 2 Pi [cytosol]
   Genes: SLC20A1 or SLC20A2

1658. HMR_4912
   2 Na+ [extracellular] + Pi [extracellular] -> 2 Na+ [cytosol] + Pi [cytosol]
   Genes: SLC20A1 or SLC34A3 or SLC20A2

1659. HMR_4919
   CO2 [cytosol] <-> CO2 [extracellular]
   Evidence: PMID 3888072, 911815

1660. HMR_4938
   3 Na+ [extracellular] + succinate [extracellular] -> 3 Na+ [cytosol] + succinate [cytosol]
   Genes: SLC13A3
   Evidence: PMID 12739168, 12915942

1661. HMR_4939
   2 Na+ [extracellular] + succinate [extracellular] -> 2 Na+ [cytosol] + succinate [cytosol]
   Genes: SLC13A2

1662. HMR_4947
   UTP [cytosol] <-> UTP [extracellular]
   Evidence: PMID 179827, 9305892

1663. HMR_4948
   acetaldehyde [cytosol] <-> acetaldehyde [extracellular]

1664. HMR_4949
   urea [cytosol] <-> urea [extracellular]
   Genes: AQP9 or SLC14A2 or SLC14A1
   Evidence: PMID 10505683, 10747366, 11546670, 12571750, 12856182, 8514890, 9124577

1665. HMR_8861
   H2O [cytosol] + urea [cytosol] <-> H2O [extracellular] + urea [extracellular]
   Genes: SLC14A2 or SLC14A1

1666. HMR_4969
   nicotinamide [cytosol] <-> nicotinamide [extracellular]
   Evidence: PMID 17928533

1667. HMR_4980
   thymine [cytosol] <-> thymine [extracellular]
   Genes: SLC29A2
   Evidence: PMID 12838422, 168203, 3728675, 8438778, 12006583, 14747464, 16595656, 17187757, 17279066, 6778226, 7479738, 7419607, 1260500

1668. HMR_4985
   guanine [cytosol] <-> guanine [extracellular]
   Genes: SLC29A2
   Evidence: PMID 12838422, 168203, 3728675, 8438778, 12006583, 14747464, 16595656, 17187757, 17279066, 6778226, 7479738, 7419607, 1260500

1669. HMR_4990
   H2S [cytosol] <-> H2S [extracellular]

1670. HMR_4993
   pyridoxine [cytosol] <-> pyridoxine [extracellular]
   Evidence: PMID 14977409

1671. HMR_4994
   spermidine [cytosol] <-> spermidine [extracellular]
   Genes: SLC22A1
   Evidence: PMID 1526979

1672. HMR_4996
   glucosamine [extracellular] -> glucosamine [cytosol]
   Genes: SLC2A1 or SLC2A2 or SLC2A4
   Evidence: PMID 12750891

1673. HMR_5000
   ethanol [cytosol] <-> ethanol [extracellular]

1674. HMR_5002
   ribitol [cytosol] <-> ribitol [extracellular]
   Evidence: PMID 15234337

1675. HMR_5005
   bilirubin [extracellular] + Na+ [extracellular] -> bilirubin [cytosol] + Na+ [cytosol]
   Genes: CP
   Evidence: PMID 11023036, 1554704, 18021224, 4553030, 8725559

1676. HMR_5009
   NO [cytosol] <-> NO [extracellular]

1677. HMR_5010
   pyridoxamine [cytosol] <-> pyridoxamine [extracellular]
   Evidence: PMID 14977409

1678. HMR_5011
   methylglyoxal [cytosol] <-> methylglyoxal [extracellular]

1679. HMR_5020
   D-3-amino-isobutanoate [cytosol] -> D-3-amino-isobutanoate [extracellular]

1680. HMR_5023
   NH4+ [cytosol] <-> NH4+ [extracellular]
   Genes: RHAG

1681. HMR_5198
   albumin [cytosol] <-> albumin [extracellular]
   Evidence: PMID 15843442, 2396980, 3578517, 9160046

1682. HMR_5197
   albumin [extracellular] -> albumin [lysosome]
   Evidence: PMID 15843442, 2396980, 3578517, 9160046

1683. HMR_5200
   antichymotrypsin [cytosol] <-> antichymotrypsin [extracellular]

1684. HMR_5199
   antichymotrypsin [extracellular] -> antichymotrypsin [lysosome]

1685. HMR_5202
   antitrypsin [cytosol] <-> antitrypsin [extracellular]
   Evidence: PMID 12023832, 15843442, 2396980, 3578517, 7544533, 9160046

1686. HMR_5201
   antitrypsin [extracellular] -> antitrypsin [lysosome]
   Evidence: PMID 12023832, 15843442, 2396980, 3578517, 7544533, 9160046

1687. HMR_5206
   apoA1 [cytosol] <-> apoA1 [extracellular]
   Evidence: PMID 15976321, 16680030

1688. HMR_5204
   apoA1 [extracellular] -> apoA1 [lysosome]
   Evidence: PMID 12006608

1689. HMR_5213
   fibrinogen [cytosol] <-> fibrinogen [extracellular]
   Evidence: PMID 10766195, 11460506, 18676163, 2695254

1690. HMR_5212
   fibrinogen [extracellular] -> fibrinogen [lysosome]
   Evidence: PMID 10766195, 11460506, 18676163, 2695254

1691. HMR_5215
   haptoglobin [cytosol] <-> haptoglobin [extracellular]

1692. HMR_5214
   haptoglobin [extracellular] -> haptoglobin [lysosome]

1693. HMR_5216
   plasminogen [cytosol] <-> plasminogen [extracellular]

1694. HMR_5217
   plasminogen [extracellular] -> plasminogen [lysosome]

1695. HMR_5219
   prothrombin [cytosol] <-> prothrombin [extracellular]

1696. HMR_5218
   prothrombin [extracellular] -> prothrombin [lysosome]

1697. HMR_5221
   [apotransferin] [cytosol] <-> [apotransferin] [extracellular]

1698. HMR_5220
   [apotransferin] [extracellular] -> [apotransferin] [lysosome]

1699. HMR_5231
   LPL [cytosol] <-> LPL [extracellular]

1700. HMR_5232
   HDL remnant [extracellular] -> HDL remnant [lysosome]

1701. HMR_5236
   HDL [endoplasmic reticulum] -> HDL [extracellular]

1702. HMR_5237
   LDL remnant [extracellular] -> LDL remnant [lysosome]

1703. HMR_5240
   LDL [endoplasmic reticulum] -> LDL [extracellular]

1704. HMR_5246
   chylomicron remnant [extracellular] -> chylomicron remnant [lysosome]
   Genes: LDLR

1705. HMR_5295, EC 3.6.3.9
   ATP [cytosol] + H2O [cytosol] + K+ [extracellular] + Na+ [cytosol] -> ADP [cytosol] + H+ [cytosol] + K+ [cytosol] + Na+ [extracellular] + Pi [cytosol]
   Genes: (ATP1A1 and ENSOARG00020006659 and ATP1B4) or (ATP1A1 and ENSOARG00020006659 and ATP1B2) or (ENSOARG00020006659 and ENSOARG00020012599 and ATP1B4) or (ENSOARG00020006659 and ATP1B1 and ENSOARG00020012599) or ((ENSOARG00020005096 or ENSOARG00020008329 or ENSOARG00020012662 or ENSOARG00020017178) and ENSOARG00020006659) or ((ENSOARG00020005096 or ENSOARG00020008329 or ENSOARG00020012662 or ENSOARG00020017178) and ATP1A1 and ENSOARG00020006659) or ((ENSOARG00020005096 or ENSOARG00020008329 or ENSOARG00020012662 or ENSOARG00020017178) and ENSOARG00020006659 and ENSOARG00020012599) or (ENSOARG00020006659 and ATP1B2 and ENSOARG00020012599) or ((ENSOARG00020005096 or ENSOARG00020008329 or ENSOARG00020012662 or ENSOARG00020017178) and ENSOARG00020006659 and ATP1A3) or (ENSOARG00020006659 and ATP1A3 and ATP1B4) or (ENSOARG00020006659 and ATP1B1 and ATP1A3) or (ENSOARG00020006659 and ATP1B2 and ATP1A3) or (ENSOARG00020006659 and ATP1B4) or (ENSOARG00020006659 and ATP1B1) or (ENSOARG00020006659 and ATP1B2) or (ATP1A1 and ENSOARG00020006659 and ATP1B1)
   Evidence: PMID 2835623, 6258180

1706. HMR_5296
   methanol [cytosol] <-> methanol [extracellular]

1707. HMR_5303
   ATP [cytosol] <-> ATP [extracellular]
   Evidence: PMID 10913128, 11147574, 11557556, 12269403, 14613890, 15210701, 15958381, 17124168, 179827, 18697206, 3031070, 3244197, 9305892

1708. HMR_5413
   H+ [extracellular] + Pi [extracellular] -> H+ [cytosol] + Pi [cytosol]
   Genes: SLC20A1 or SLC20A2

1709. HMR_5429
   ATP [cytosol] + H2O [cytosol] + 2 K+ [extracellular] + 3 Na+ [cytosol] -> ADP [cytosol] + H+ [cytosol] + 2 K+ [cytosol] + 3 Na+ [extracellular] + Pi [cytosol]
   Genes: (ATP1A1 and ENSOARG00020006659 and ATP1B4) or (ATP1A1 and ENSOARG00020006659 and ATP1B2) or (ENSOARG00020006659 and ENSOARG00020012599 and ATP1B4) or (ENSOARG00020006659 and ATP1B1 and ENSOARG00020012599) or ((ENSOARG00020005096 or ENSOARG00020008329 or ENSOARG00020012662 or ENSOARG00020017178) and ENSOARG00020006659) or ((ENSOARG00020005096 or ENSOARG00020008329 or ENSOARG00020012662 or ENSOARG00020017178) and ATP1A1 and ENSOARG00020006659) or ((ENSOARG00020005096 or ENSOARG00020008329 or ENSOARG00020012662 or ENSOARG00020017178) and ENSOARG00020006659 and ENSOARG00020012599) or (ENSOARG00020006659 and ATP1B2 and ENSOARG00020012599) or ((ENSOARG00020005096 or ENSOARG00020008329 or ENSOARG00020012662 or ENSOARG00020017178) and ENSOARG00020006659 and ATP1A3) or (ENSOARG00020006659 and ATP1A3 and ATP1B4) or (ENSOARG00020006659 and ATP1B1 and ATP1A3) or (ENSOARG00020006659 and ATP1B2 and ATP1A3) or (ENSOARG00020006659 and ATP1B4) or (ENSOARG00020006659 and ATP1B1) or (ENSOARG00020006659 and ATP1B2) or (ATP1A1 and ENSOARG00020006659 and ATP1B1)

1710. HMR_5430
   H+ [cytosol] + Na+ [extracellular] -> H+ [extracellular] + Na+ [cytosol]
   Genes: SLC9A2 or SLC9A4 or SLC9A9 or SLC9A3 or SLC9A5 or SLC9A1

1711. HMR_5433
   K+ [cytosol] -> K+ [extracellular]
   Genes: (ABCC8 and KCNJ8) or (ENSOARG00020006172 and KCNJ8) or (ABCC8 and KCNJ11) or (KCNJ11 and ENSOARG00020006172)

1712. HMR_5435
   2 Na+ [extracellular] + taurolithocholate [extracellular] -> 2 Na+ [cytosol] + taurolithocholate [cytosol]
   Genes: SLC10A2 or SLC10A1
   Evidence: PMID 11076396, 11819755, 17404808, 6384004

1713. Transprot of Taurolithocholate, Peroxisomal
   taurolithocholate [cytosol] <-> taurolithocholate [peroxisome]

1714. HMR_5436
   glycolithocholate [extracellular] + 2 Na+ [extracellular] -> glycolithocholate [cytosol] + 2 Na+ [cytosol]
   Genes: SLC10A2 or SLC10A1
   Evidence: PMID 11076396, 11819755, 17404808, 6384004

1715. HMR_5437
   2 Na+ [extracellular] + tauroursodeoxycholate [extracellular] -> 2 Na+ [cytosol] + tauroursodeoxycholate [cytosol]
   Genes: SLC10A2 or SLC10A1
   Evidence: PMID 11076396, 11819755, 17404808, 6384004

1716. HMR_5438
   glycoursodeoxycholate [extracellular] + 2 Na+ [extracellular] -> glycoursodeoxycholate [cytosol] + 2 Na+ [cytosol]
   Genes: SLC10A2 or SLC10A1
   Evidence: PMID 11076396, 11819755, 17404808, 6384004

1717. HMR_5440
   bilirubin [extracellular] -> bilirubin [cytosol]
   Evidence: PMID 12883891, 12856180, 11023036, 1554704, 18021224, 4553030, 793184, 8725559, 8781017, 12739169

1718. HMR_5993
   citrate [extracellular] + H+ [extracellular] -> citrate [cytosol] + H+ [cytosol]

1719. HMR_5994
   citrate [extracellular] + Na+ [extracellular] -> citrate [cytosol] + Na+ [cytosol]
   Genes: SLC13A5 or SLC13A2

1720. HMR_5995
   citrate [extracellular] + 2 Na+ [extracellular] -> citrate [cytosol] + 2 Na+ [cytosol]
   Genes: SLC13A2

1721. HMR_5996
   citrate [extracellular] + 3 Na+ [extracellular] -> citrate [cytosol] + 3 Na+ [cytosol]
   Genes: SLC7A6 or SLC13A3
   Evidence: PMID 12739168, 12915942

1722. HMR_5997
   citrate [extracellular] + 4 Na+ [extracellular] -> citrate [cytosol] + 4 Na+ [cytosol]
   Genes: SLC13A5
   Evidence: PMID 12915942

1723. HMR_6057
   Na+ [extracellular] + Pi [extracellular] -> Na+ [cytosol] + Pi [cytosol]
   Genes: SLC17A1
   Evidence: PMID 12811560

1724. HMR_6247
   prostaglandin F2alpha [extracellular] -> prostaglandin F2alpha [cytosol]
   Genes: SLCO2A1 or SLC22A1 or SLC22A2 or SLC22A3
   Evidence: PMID 12883891, 12856180, 11023036, 1554704, 18021224, 4553030, 793184, 8725559, 8781017, 12739169

1725. HMR_6248
   estrone 3-sulfate [extracellular] -> estrone 3-sulfate [cytosol]
   Genes: SLCO2B1
   Evidence: PMID 12883891, 12856180, 11023036, 1554704, 18021224, 4553030, 793184, 8725559, 8781017, 12739169

1726. HMR_6249
   dehydroepiandrosterone sulfate [extracellular] -> dehydroepiandrosterone sulfate [cytosol]
   Genes: SLCO2B1
   Evidence: PMID 12883891, 12856180, 11023036, 1554704, 18021224, 4553030, 793184, 8725559, 8781017, 12739169

1727. HMR_6266
   prostaglandin D2 [extracellular] -> prostaglandin D2 [cytosol]
   Genes: SLCO2A1
   Evidence: PMID 12883891, 12856180, 11023036, 1554704, 18021224, 4553030, 793184, 8725559, 8781017, 12739169

1728. HMR_6406
   ATP [cytosol] + H2O [cytosol] + lipoic acid [extracellular] + 2 Na+ [extracellular] -> ADP [cytosol] + H+ [cytosol] + lipoic acid [cytosol] + 2 Na+ [cytosol] + Pi [cytosol]
   Genes: SLC5A6
   Evidence: PMID 16415531

1729. HMR_6424
   alpha-tocotrienol [cytosol] <-> alpha-tocotrienol [extracellular]

1730. HMR_6439
   gamma-tocotrienol [extracellular] -> gamma-tocotrienol [cytosol]

1731. HMR_6440
   gamma-tocotrienol [cytosol] <-> gamma-tocotrienol [endoplasmic reticulum]

1732. HMR_6462
   gamma-tocopherol [cytosol] <-> gamma-tocopherol [extracellular]

1733. HMR_6474
   alpha-tocopherol [cytosol] <-> alpha-tocopherol [extracellular]
   Genes: NPC1L1 and SCARB1

1734. HMR_6512
   FAD [cytosol] <-> FAD [extracellular]
   Genes: PHPT1 or MTMR6 or MTMR1 or PLPP2 or PLPP1 or MTREX or SGPP1 or ENSOARG00020014462 or TRNT1 or SGPP2 or PLPP3 or ENSOARG00020023366
   Evidence: PMID 14977409, 17466261

1735. HMR_6516
   hydrogen-cyanide [cytosol] <-> hydrogen-cyanide [extracellular]

1736. HMR_6628
   retinol [extracellular] -> retinol [cytosol]
   Genes: (RBP1 and RBP4 and STRA6) or (RBP2 and RBP4 and STRA6)

1737. HMR 6629
   retinol [cytosol] <-> retinol [endoplasmic reticulum]

1738. HMR_7109
   benzo[a]pyrene [extracellular] -> benzo[a]pyrene [cytosol]

1739. HMR_7111
   naphthalene [extracellular] -> naphthalene [cytosol]

1740. HMR_7113
   aflatoxin B1 [extracellular] -> aflatoxin B1 [cytosol]

1741. HMR_7115
   trichloroethene [extracellular] -> trichloroethene [cytosol]

1742. HMR_7117
   bromobenzene [extracellular] -> bromobenzene [cytosol]

1743. HMR_7119
   7,12-dimethylbenz[a]anthracene [extracellular] -> 7,12-dimethylbenz[a]anthracene [cytosol]

1744. HMR_7121
   4-(n-nitrosomethylamino)-1-(3-pyridyl)-1-butanone [extracellular] -> 4-(n-nitrosomethylamino)-1-(3-pyridyl)-1-butanone [cytosol]

1745. HMR_7123
   1-nitronaphthalene [extracellular] -> 1-nitronaphthalene [cytosol]

1746. HMR_7125
   1,1-dichloroethylene [extracellular] -> 1,1-dichloroethylene [cytosol]

1747. HMR_7127
   1,2-dibromoethane [extracellular] -> 1,2-dibromoethane [cytosol]

1748. HMR_7223
   heparan sulfate proteoglycan [Golgi apparatus] -> heparan sulfate proteoglycan [extracellular]

1749. HMR_7224
   heparan sulfate proteoglycan [extracellular] -> heparan sulfate proteoglycan [lysosome]

1750. HMR_7253
   xylitol [cytosol] <-> xylitol [extracellular]

1751. HMR_7372
   keratan sulfate I [Golgi apparatus] -> keratan sulfate I [extracellular]

1752. HMR_7374
   keratan sulfate I [extracellular] -> keratan sulfate I [lysosome]

1753. HMR_7453
   keratan sulfate II (core 2-linked) [Golgi apparatus] -> keratan sulfate II (core 2-linked) [extracellular]

1754. HMR_7454
   keratan sulfate II (core 2-linked) [extracellular] -> keratan sulfate II (core 2-linked) [lysosome]

1755. HMR_7482
   keratan sulfate II (core 4-linked) [Golgi apparatus] -> keratan sulfate II (core 4-linked) [extracellular]

1756. HMR_7483
   keratan sulfate II (core 4-linked) [extracellular] -> keratan sulfate II (core 4-linked) [lysosome]

1757. HMR_7499
   chondroitin sulfate A (GalNAc4S-GlcA) proteoglycan [Golgi apparatus] -> chondroitin sulfate A (GalNAc4S-GlcA) proteoglycan [extracellular]
   Genes: SLC29A2

1758. HMR_7500
   chondroitin sulfate A (GalNAc4S-GlcA) proteoglycan [extracellular] -> chondroitin sulfate A (GalNAc4S-GlcA) proteoglycan [lysosome]

1759. HMR_7511
   chondroitin sulfate B - dermatan sulfate (IdoA2S-GalNAc4S) proteoglycan [Golgi apparatus] -> chondroitin sulfate B - dermatan sulfate (IdoA2S-GalNAc4S) proteoglycan [extracellular]

1760. HMR_7512
   chondroitin sulfate B - dermatan sulfate (IdoA2S-GalNAc4S) proteoglycan [extracellular] -> chondroitin sulfate B - dermatan sulfate (IdoA2S-GalNAc4S) proteoglycan [lysosome]

1761. HMR_7523
   chondroitin sulfate C (GalNAc6S-GlcA) proteoglycan [Golgi apparatus] -> chondroitin sulfate C (GalNAc6S-GlcA) proteoglycan [extracellular]

1762. HMR_7524
   chondroitin sulfate C (GalNAc6S-GlcA) proteoglycan [extracellular] -> chondroitin sulfate C (GalNAc6S-GlcA) proteoglycan [lysosome]

1763. HMR_7539
   chondroitin sulfate D (GlcNAc6S-GlcA2S) proteoglycan [Golgi apparatus] -> chondroitin sulfate D (GlcNAc6S-GlcA2S) proteoglycan [extracellular]

1764. HMR_7540
   chondroitin sulfate D (GlcNAc6S-GlcA2S) proteoglycan [extracellular] -> chondroitin sulfate D (GlcNAc6S-GlcA2S) proteoglycan [lysosome]

1765. HMR_7555
   chondroitin sulfate E (GalNAc4,6diS-GlcA) proteoglycan [Golgi apparatus] -> chondroitin sulfate E (GalNAc4,6diS-GlcA) proteoglycan [extracellular]

1766. HMR_7556
   chondroitin sulfate E (GalNAc4,6diS-GlcA) proteoglycan [extracellular] -> chondroitin sulfate E (GalNAc4,6diS-GlcA) proteoglycan [lysosome]

1767. HMR_7579
   PA6 [Golgi apparatus] -> PA6 [extracellular]

1768. HMR_7581
   PA6 [extracellular] -> PA6 [lysosome]

1769. HMR_7583
   n2m2nmasn [Golgi apparatus] <-> n2m2nmasn [extracellular]

1770. HMR_7584
   n2m2nmasn [extracellular] -> n2m2nmasn [lysosome]

1771. HMR_7608
   2-acetyl-1-alkyl-sn-glycero-3-phosphocholine [cytosol] <-> 2-acetyl-1-alkyl-sn-glycero-3-phosphocholine [extracellular]

Subsystem: Transport reactions